EMBL GEMs Henriciella aquimarina LMG 24711: Folate Metabolism
Organism: Henriciella aquimarina LMG 24711
15 reactions and 12 genes.
The model file names no subsystems; reactions are grouped by the subsystem or pathway that their identifiers have in BiGG, VMH, KEGG or MetaCyc, so a group may be only a fragment of its pathway.

1. Alkaline phosphatase  Dihydroneopterin (AKP1), EC 3.1.3.1
   2-Amino-4-hydroxy-6-(erythro-1,2,3-trihydroxypropyl)dihydropteridine triphosphate + 3 H2O → Dihydroneopterin + 2 H+ + 3 Phosphate  (cytosol)
   Genes: WP_084396376.1

2. Dihydrofolate reductase (DHFOR2)
   7,8-Dihydrofolate + Nicotinamide adenine dinucleotide phosphate ⇌ Nicotinamide adenine dinucleotide phosphate - reduced + Folate  (cytosol)
   Genes: WP_084397760.1

3. Glycolaldehyde dehydrogenase (GCALDD), EC 1.2.1.21
   Glycolaldehyde + H2O + Nicotinamide adenine dinucleotide → Glycolate + 2 H+ + Nicotinamide adenine dinucleotide - reduced  (cytosol)
   Genes: WP_084396634.1

4. 2-amino-4-hydroxy-6-hydroxymethyldihydropteridine diphosphokinase (HPPK)
   ATP + 2 Amino 4 hydroxy 6 hydroxymethyl 7 8 dihydropteridine → AMP + H+ + 2 Amino 4 hydroxy 6 hydroxymethyl 7 8 dihydropteridine diphosphate  (cytosol)
   Genes: WP_084399500.1

5. Dihydropteroate synthase (FOLD3), EC 2.5.1.15
   4-Aminobenzoate + 2 Amino 4 hydroxy 6 hydroxymethyl 7 8 dihydropteridine diphosphate → Dihydropteroate + Diphosphate  (cytosol)
   Genes: WP_084399503.1

6. Methylenetetrahydrofolate dehydrogenase (NADP) (MTHFD), EC 1.5.1.5
   5,10-Methylenetetrahydrofolate + Nicotinamide adenine dinucleotide phosphate ⇌ 5,10-Methenyltetrahydrofolate + Nicotinamide adenine dinucleotide phosphate - reduced  (cytosol)
   Genes: WP_084396707.1

7. Methenyltetrahydrofolate cyclohydrolase (MTHFC), EC 3.5.4.9
   H2O + 5,10-Methenyltetrahydrofolate ⇌ 10-Formyltetrahydrofolate + H+  (cytosol)
   Genes: WP_084396707.1

8. Formyltetrahydrofolate deformylase (FTHFD), EC 3.5.1.10
   10-Formyltetrahydrofolate + H2O → Formate + H+ + 5,6,7,8-Tetrahydrofolate  (cytosol)
   Genes: WP_084399439.1

9. Tetrahydrofolate aminomethyltransferase (THFAT), EC 2.1.2.10
   H2O + 5,10-Methenyltetrahydrofolate → 5-Formyltetrahydrofolate + H+  (cytosol)
   Genes: WP_084396156.1

10. 5 formethyltetrahydrofolate cyclo ligase (FTHFCL), EC 6.3.3.2
   5-Formyltetrahydrofolate + ATP → ADP + 5,10-Methenyltetrahydrofolate + Phosphate  (cytosol)
   Genes: WP_084396328.1

11. 5-Formyltetrahydrofolate (GLUFT), EC 2.1.2.5
   5-Formyltetrahydrofolate + L-Glutamate + H+ → 5,6,7,8-Tetrahydrofolate + N-Formyl-L-glutamate  (cytosol)

12. Methylenetetrahydrofolate dehydrogenase  NAD (MTHFD2i), EC 1.5.1.15
   5,10-Methylenetetrahydrofolate + Nicotinamide adenine dinucleotide → 5,10-Methenyltetrahydrofolate + Nicotinamide adenine dinucleotide - reduced  (cytosol)
   Genes: WP_084397575.1

13. 5,10-methylenetetrahydrofolate reductase (NADH) (MTHFR2), EC 1.5.1.20
   2 H+ + 5,10-Methylenetetrahydrofolate + Nicotinamide adenine dinucleotide - reduced → 5-Methyltetrahydrofolate + Nicotinamide adenine dinucleotide  (cytosol)
   Genes: WP_084395800.1

14. 5,10-methylenetetrahydrofolate reductase (NADH) (MTHFR2_1), EC 1.5.1.20
   H+ + 5,10-Methylenetetrahydrofolate + Nicotinamide adenine dinucleotide - reduced → 5-Methyltetrahydrofolate + Nicotinamide adenine dinucleotide  (cytosol)
   Genes: WP_084395800.1

15. 5 10 methylenetetrahydrofolatereductase  NADPH (MTHFR3), EC 1.5.1.20
   2 H+ + 5,10-Methylenetetrahydrofolate + Nicotinamide adenine dinucleotide phosphate - reduced → 5-Methyltetrahydrofolate + Nicotinamide adenine dinucleotide phosphate  (cytosol)
   Genes: WP_084396386.1

Genes: WP_084396376.1, WP_084397760.1, WP_084399503.1, WP_084396328.1, WP_084399439.1, WP_084396634.1, WP_084399500.1, WP_084396707.1, WP_084397575.1, WP_084395800.1, WP_084396386.1, WP_084396156.1